# Toluene degradation - Qipengyuania aurantiaca
KEGG pathway qar00623
Organism: Qipengyuania aurantiaca (Prokaryotes > Bacteria > Alphaproteobacteria > Qipengyuania)
Genes are placed on KEGG's reference pathway by orthology. The organism may not use every step.
Only part of this genome's gene assignments is listed here.
Class: Metabolism > Xenobiotics biodegradation and metabolism

Reactions
3-Chloro-2-methyldienelactone => 3-Chloro-2-methylmaleylacetate. 3-Chloro-2-methyldienelactone + H2O <=> 3-Chloro-2-methylmaleylacetate (R09220, EC 3.1.1.45). Catalysed by carboxymethylenebutenolidase: K3148_05325, K3148_07065.
2-Chloro-5-methyl-cis-dienelactone => 2-Chloro-5-methylmaleylacetate. 2-Chloro-5-methyl-cis-dienelactone + H2O <=> 2-Chloro-5-methylmaleylacetate (R09222, EC 3.1.1.45). Catalysed by carboxymethylenebutenolidase: K3148_05325, K3148_07065.
